Coenzyme metabolism > biotin biosynthesis > biotin:protein ligase
Cucumis sativus, MapMan bin assignment (MapMan store resource 536)

Identifier: 7.6.4
Parent bin: Coenzyme metabolism > biotin biosynthesis

Genes assigned to this bin (1):
- csav3_3g023700
